# Pentose and glucuronate interconversions - Mycolicibacter terrae
KEGG pathway mter00040
Organism: Mycolicibacter terrae (Prokaryotes > Bacteria > Actinomycetota > Mycolicibacter)
The steps and any description are KEGG's general ones. This genome's genes are matched to them by orthology.
Class: Metabolism > Carbohydrate metabolism

[Reactions]
Xylitol <=> D-Xylulose. Xylitol + NAD+ <=> D-Xylulose + NADH + H+ (R01896, EC 1.1.1.14). Catalysed by L-iditol 2-dehydrogenase: gutB_2 (4434518_00100).
D-Xylulose <=> D-Xylulose 5-phosphate. ATP + D-Xylulose <=> ADP + D-Xylulose 5-phosphate (R01639, EC 2.7.1.17). Catalysed by xylulokinase: glpK_1 (4434518_01447).
D-Glucose 1-phosphate => UDP-glucose. UTP + D-Glucose 1-phosphate <=> Diphosphate + UDP-glucose (R00289, EC 2.7.7.9). Catalysed by UTP--glucose-1-phosphate uridylyltransferase: gtaB (4434518_00911).
D-Ribulose 5-phosphate <=> D-Xylulose 5-phosphate (R01529, EC 5.1.3.1). Catalysed by ribulose-phosphate 3-epimerase: rpe (4434518_02208).
D-Ribulose 1-phosphate <=> Glycerone phosphate + Glycolaldehyde (R12696, EC 4.1.2.17). Catalysed by L-fuculose-phosphate aldolase: fucA_1 (4434518_02295).
